A KEGG organism pathway
Organism: Sulfurimonas marina (Prokaryotes > Bacteria > Campylobacterota > Sulfurimonas)
Derived from the reference map by orthology, which does not show that the pathway is active here.
Only part of this genome's gene assignments is listed here.

Reaction sequence 1 (genes listed for only part of it)
(1) D-Glucose 1-phosphate => dTDP-glucose. dTTP + D-Glucose 1-phosphate <=> Diphosphate + dTDP-glucose (R02328, EC 2.7.7.24). Catalysed by glucose-1-phosphate thymidylyltransferase: rfbA (FJR03_03295).
(2) dTDP-glucose => dTDP-4-oxo-6-deoxy-D-glucose. dTDP-glucose <=> dTDP-4-oxo-6-deoxy-D-glucose + H2O (R06513, EC 4.2.1.46). Catalysed by dTDP-glucose 4,6-dehydratase: rfbB (FJR03_03300).
(3) dTDP-4-oxo-6-deoxy-D-glucose => dTDP-4-dehydro-beta-L-rhamnose. Reaction R06514.
(4) dTDP-4-dehydro-beta-L-rhamnose => dTDP-L-rhamnose. Reaction R02777.

Further reactions
  D-Glucose 1-phosphate <=> D-Glucose 6-phosphate (R08639, EC 5.4.2.2). Catalysed by phosphomannomutase / phosphoglucomutase: FJR03_08170.

The pathway described above: Streptomycin biosynthesis - Sulfurimonas marina
KEGG pathway smax00521
Class: Metabolism > Biosynthesis of other secondary metabolites
